OMERI08G10040 targets
Oryza meridionalis, PlantRegMap

Method: promoter scan with the factor's binding motif, no further support

Genes with the motif in their promoter (1520):
NCRNA_1326 OMERI08G02760 OMERI12G08560 OMERI06G14640 OMERI03G13970 OMERI02G28790 OMERI08G01040 OMERI08G02030 OMERI02G00780 OMERI03G09470 OMERI03G30560 OMERI05G03220 OMERI02G12640 OMERI01G12640 OMERI08G11300 OMERI04G23250 OMERI08G08350 OMERI05G21040 OMERI03G27140 OMERI01G08430 OMERI07G12140 OMERI07G17110 OMERI01G40860 OMERI09G10840 OMERI03G35130
OMERI10G12630 OMERI02G33000 OMERI05G02330 OMERI01G34540 OMERI03G35040 OMERI01G11700 OMERI07G19550 NCRNA_780 OMERI02G09650 OMERI02G19580 OMERI11G12460 OMERI07G10680 OMERI06G19070 OMERI03G26650 OMERI02G14640 OMERI05G17410 OMERI02G24950 OMERI08G06090 NCRNA_1425 OMERI08G12580 OMERI03G13560 OMERI06G14980 OMERI07G01430 OMERI05G02100 OMERI07G07400
OMERI03G17140 OMERI07G06620 OMERI02G27900 OMERI03G29230 OMERI08G01550 OMERI02G27110 OMERI06G16870 OMERI03G14510 OMERI11G05290 OMERI04G25820 OMERI02G09160 LSM5 OMERI12G13920 OMERI07G09040 OMERI05G15960 OMERI11G11080 OMERI02G03760 OMERI08G18740 OMERI11G06820 OMERI03G21030 OMERI01G04430 OMERI05G16320 OMERI01G19380 OMERI09G01440 OMERI12G06990
OMERI05G20730 OMERI03G11800 OMERI02G27000 OMERI06G25580 OMERI01G18600 OMERI02G13420 OMERI04G01220 OMERI04G04720 OMERI08G11850 OMERI03G31760 OMERI04G19750 NCRNA_567 OMERI12G00400 OMERI07G12550 OMERI11G09610 OMERI03G25540 OMERI02G15090 OMERI08G04070 OMERI01G12060 OMERI01G08860 OMERI08G00610 OMERI11G04540 OMERI05G04790 OMERI06G11310 OMERI10G09550
OMERI09G04570 OMERI05G17200 OMERI02G13160 OMERI10G07300 OMERI04G03810 NCRNA_992 OMERI03G13930 OMERI12G11020 OMERI02G10850 OMERI03G22330 OMERI11G02350 OMERI01G23450 OMERI02G00100 OMERI05G18740 OMERI04G17620 OMERI09G13920 OMERI06G01800 OMERI01G37360 OMERI02G36140 OMERI08G11630 OMERI02G25200 OMERI01G16520 OMERI03G10550 OMERI06G21870 OMERI03G35320
OMERI12G00950 OMERI03G19120 OMERI07G18560 OMERI01G26650 OMERI03G35310 OMERI04G05190 OMERI10G08710 OMERI08G02360 OMERI07G16930 OMERI02G20980 OMERI06G20800 OMERI03G28970 NCRNA_547 OMERI05G02340 OMERI05G13920 OMERI05G23020 OMERI04G12350 OMERI04G24090 NCRNA_7040 OMERI09G07760 OMERI12G13900 OMERI04G12280 OMERI02G00970 OMERI01G38280 OMERI03G16470
OMERI05G04130 OMERI09G10960 OMERI08G02850 OMERI10G07640 OMERI06G07260 OMERI06G07840 OMERI07G16220 NCRNA_255 OMERI09G05520 OMERI08G00470 OMERI01G31860 OMERI04G09380 OMERI01G07160 OMERI11G14220 OMERI02G29370 OMERI05G05540 OMERI10G14630 OMERI04G13700 OMERI08G13520 OMERI08G15360 OMERI09G12140 OMERI10G12180 OMERI04G13590 OMERI04G18230 OMERI03G18740
OMERI05G17000 OMERI06G26610 OMERI02G17770 OMERI05G22590 OMERI10G13990 OMERI04G16820 OMERI03G30580 OMERI10G05420 OMERI05G06780 OMERI04G10540 OMERI04G25550 OMERI01G42420 OMERI12G03100 OMERI01G03310 OMERI07G10900 OMERI03G04350 OMERI11G12820 OMERI08G06700 OMERI07G14640 OMERI01G02860 OMERI04G19590 OMERI07G16500 OMERI01G02980 OMERI03G19940 OMERI05G07130
OMERI11G07170 OMERI07G19890 OMERI02G14650 OMERI04G17290 OMERI02G33320 OMERI02G17710 OMERI09G03990 OMERI04G18380 OMERI02G27540 OMERI01G24540 OMERI09G04280 OMERI02G30530 NCRNA_347 OMERI06G06030 OMERI03G30270 OMERI05G19120 OMERI01G38660 OMERI11G02910 OMERI11G05240 OMERI07G06630 OMERI09G12510 OMERI09G14100 OMERI03G37830 OMERI01G40080 OMERI12G11650
OMERI06G26410 OMERI02G33660 OMERI11G17480 OMERI06G12780 OMERI05G12350 OMERI07G11790 OMERI09G09710 OMERI11G00170 OMERI04G14490 OMERI01G13700 OMERI03G01620 OMERI05G16330 OMERI06G21230 OMERI07G00570 OMERI11G03460 OMERI04G17140 OMERI05G15230 OMERI06G20730 OMERI04G21850 OMERI12G13300 OMERI12G08700 OMERI03G23620 OMERI05G15270 OMERI03G25240 OMERI05G17100
OMERI01G15510 OMERI02G02670 OMERI03G05140 OMERI11G10460 OMERI01G31090 OMERI03G02990 OMERI08G09460 OMERI01G38980 OMERI01G19840 OMERI02G22570 OMERI01G02390 OMERI07G10090 OMERI04G25370 OMERI06G28210 OMERI07G21580 OMERI07G12620 OMERI04G02120 OMERI01G01250 OMERI03G00410 OMERI10G05930 OMERI11G17380 OMERI01G09120 OMERI08G14160 OMERI03G13010 OMERI09G00990
OMERI06G10430 OMERI02G07570 OMERI01G03270 OMERI02G34490 OMERI08G14770 OMERI05G04020 OMERI04G11400 OMERI02G06800 OMERI01G09330 OMERI01G16510 OMERI08G05260 OMERI08G09580 OMERI11G11400 OMERI03G22810 OMERI08G04410 OMERI01G37660 OMERI04G02350 OMERI02G25890 OMERI08G06340 OMERI02G17660 OMERI04G17130 OMERI07G04510 OMERI04G05010 OMERI05G14400 OMERI06G21580
OMERI03G23240 OMERI07G23280 OMERI01G31820 OMERI06G00930 OMERI02G12530 OMERI11G18000 OMERI06G09450 OMERI05G21530 OMERI02G06750 OMERI03G24110 OMERI04G15580 OMERI02G15560 NCRNA_7159 OMERI08G06010 OMERI05G06860 OMERI07G13380 OMERI02G17640 OMERI03G14000 OMERI10G00320 OMERI05G09040 OMERI01G21630 OMERI02G16260 OMERI09G08360 OMERI11G07200 OMERI07G03670
OMERI11G08950 OMERI01G03570 OMERI01G26040 OMERI05G21000 NCRNA_1744 OMERI01G05530 OMERI09G02620 OMERI02G04680 NCRNA_1424 OMERI02G03400 OMERI07G06800 OMERI03G12860 OMERI08G00070 OMERI03G11180 OMERI09G13530 OMERI01G00190 OMERI08G18150 OMERI09G07510 OMERI04G07860 OMERI05G17590 OMERI06G09150 OMERI03G21710 OMERI06G13010 OMERI01G24450 OMERI02G17830
OMERI03G23810 OMERI12G14790 OMERI07G00410 OMERI09G07380 NCRNA_875 NCRNA_626 OMERI06G23660 OMERI11G16570 OMERI11G01250 OMERI06G06810 OMERI03G36550 OMERI05G03480 OMERI01G14370 OMERI06G13290 OMERI07G19810 OMERI02G01960 OMERI05G04340 OMERI03G25600 OMERI06G13540 OMERI04G15380 OMERI03G10450 OMERI05G04220 OMERI01G13260 OMERI11G03370 OMERI09G10550
OMERI03G13480 OMERI07G21340 OMERI02G09520 OMERI05G09380 OMERI06G24040 NCRNA_1917 OMERI09G14180 OMERI01G41020 OMERI08G08320 OMERI06G22370 OMERI12G03600 OMERI02G20740 OMERI09G13160 OMERI10G13650 OMERI10G09290 OMERI05G03230 OMERI07G04110 OMERI04G10260 OMERI02G27310 OMERI03G04820 OMERI09G01830 OMERI04G03050 OMERI03G31230 OMERI08G14210 NCRNA_6737
OMERI10G05900 OMERI01G30400 OMERI11G11670 OMERI07G03360 OMERI05G19560 OMERI05G02180 OMERI03G10240 OMERI03G03440 OMERI06G14490 OMERI10G14950 OMERI02G11080 OMERI05G00820 OMERI01G03520 OMERI08G07600 OMERI11G11440 TRNA_392 OMERI04G17660 OMERI09G08290 OMERI05G11690 OMERI09G09080 OMERI05G22960 OMERI12G15140 TRNA_555 OMERI07G16210 OMERI01G28800
OMERI02G11380 OMERI06G10310 OMERI01G28880 OMERI07G21260 OMERI02G33540 OMERI07G01450 OMERI03G05110 TRNA_173 OMERI10G00940 OMERI11G06860 OMERI07G06050 OMERI11G11990 OMERI03G31750 OMERI11G18880 OMERI07G02960 OMERI04G25580 OMERI05G15820 OMERI10G00160 NCRNA_7112 OMERI02G27010 OMERI01G09930 OMERI03G27630 OMERI04G10820 OMERI01G25960 OMERI06G16250
OMERI01G02180 OMERI02G25790 OMERI05G20320 OMERI02G31370 OMERI03G18590 OMERI01G18620 NCRNA_1151 NCRNA_7109 OMERI02G10620 OMERI07G11730 OMERI03G06740 OMERI07G19790 OMERI04G22440 OMERI07G06720 OMERI03G01820 OMERI08G17960 OMERI11G12760 OMERI03G38400 OMERI11G12470 OMERI01G18720 OMERI03G17710 OMERI08G12490 OMERI06G15580 OMERI03G00760 OMERI10G12530
OMERI07G20400 OMERI03G25890 OMERI05G06950 OMERI02G21020 OMERI02G22250 OMERI06G15030 OMERI05G00080 OMERI03G05440 OMERI02G16480 OMERI03G28460 OMERI02G08710 NCRNA_897 OMERI01G08320 OMERI01G17860 OMERI06G01040 OMERI02G23460 NCRNA_1674 OMERI03G26190 OMERI06G18770 OMERI03G29170 OMERI03G31830 OMERI02G03770 NCRNA_7001 OMERI02G31430 OMERI03G19310
OMERI09G05800 OMERI12G14080 OMERI12G03170 OMERI06G03140 OMERI10G07110 OMERI02G36000 OMERI01G10300 OMERI03G04740 OMERI02G19970 OMERI12G14820 OMERI06G12230 OMERI07G05300 OMERI03G21260 OMERI07G03740 OMERI03G13570 OMERI04G14330 OMERI10G09530 OMERI01G05550 OMERI08G18160 OMERI12G02780 OMERI01G03510 OMERI11G15790 OMERI05G08230 OMERI01G41380 OMERI09G03550
NCRNA_6727 OMERI05G15090 OMERI03G31490 OMERI06G01630 OMERI05G07180 OMERI03G33440 NCRNA_1336 OMERI02G34500 OMERI03G34120 OMERI03G25510 OMERI12G08760 OMERI06G02920 OMERI02G12410 OMERI11G01200 OMERI04G22100 OMERI04G16140 OMERI05G20550 OMERI10G12450 OMERI01G18150 OMERI02G28610 OMERI10G07650 OMERI01G11400 OMERI11G04750 OMERI01G07770 OMERI10G04700
OMERI06G09160 OMERI11G02340 OMERI10G09150 OMERI02G13400 OMERI12G13960 OMERI02G26240 OMERI04G01030 OMERI04G24200 OMERI06G19830 OMERI07G04010 OMERI02G08470 OMERI11G06620 OMERI01G02880 OMERI01G34170 OMERI05G16770 OMERI06G17910 OMERI12G13240 OMERI11G11660 OMERI11G00430 OMERI07G01500 OMERI03G00950 OMERI03G12050 OMERI09G04190 OMERI12G05300 OMERI03G13110
OMERI03G31560 OMERI09G05940 OMERI06G18880 OMERI01G10150 OMERI01G09000 OMERI05G10260 OMERI11G16290 OMERI05G15450 OMERI04G04410 OMERI08G09070 OMERI11G06960 OMERI11G07930 OMERI01G09180 OMERI08G00210 OMERI01G29690 OMERI02G32520 OMERI11G06140 NCRNA_609 OMERI03G32710 OMERI03G25720 OMERI09G11650 NCRNA_6675 OMERI03G04430 NCRNA_1352 OMERI10G08420
OMERI12G09910 OMERI05G12770 OMERI07G09750 OMERI02G24360 OMERI06G05940 OMERI11G18090 OMERI01G26640 OMERI05G02510 OMERI01G01770 OMERI06G11550 OMERI05G18190 OMERI03G14420 OMERI07G09300 OMERI07G07560 OMERI01G42390 OMERI03G36230 OMERI01G03760 OMERI07G06370 OMERI12G10990 OMERI01G16050 OMERI05G19190 OMERI01G15850 OMERI02G07370 OMERI09G13440 OMERI03G07600
OMERI07G04660 OMERI04G06670 NCRNA_6761 OMERI05G03340 OMERI02G00210 OMERI12G13360 NCRNA_1400 OMERI12G07770 OMERI02G33480 OMERI04G10710 OMERI04G13410 OMERI12G09880 OMERI01G30610 OMERI10G04470 OMERI07G10220 OMERI06G01460 OMERI03G33270 OMERI01G02060 OMERI01G11500 OMERI06G14260 OMERI02G07730 OMERI07G16580 OMERI01G22150 NCRNA_6945 OMERI03G30490
OMERI06G01370 OMERI09G10190 OMERI11G10700 OMERI05G22650 OMERI06G01540 OMERI06G06720 OMERI11G13000 OMERI01G36090 OMERI08G08170 OMERI05G12290 OMERI01G40100 OMERI08G11920 OMERI05G06970 OMERI06G05050 OMERI09G14200 OMERI07G14560 OMERI01G04770 OMERI08G00420 OMERI03G13690 OMERI09G07270 OMERI07G13900 OMERI01G10030 OMERI10G09850 OMERI05G03610 OMERI02G05910
OMERI06G01940 OMERI03G18730 OMERI08G12670 OMERI10G09830 OMERI07G18270 OMERI08G14950 OMERI08G07020 OMERI06G21880 OMERI08G15870 OMERI05G20860 OMERI02G24790 OMERI07G04100 OMERI08G03070 OMERI02G23280 OMERI02G10910 OMERI08G11590 OMERI04G10630 OMERI03G29240 OMERI06G04260 OMERI07G09880 OMERI03G10290 OMERI01G39410 OMERI09G13500 NCRNA_1061 OMERI06G21450
OMERI05G05350 NCRNA_610 OMERI04G00270 OMERI03G17430 OMERI07G12920 OMERI09G11270 OMERI05G11160 OMERI05G07740 OMERI09G02030 OMERI01G36880 OMERI04G18200 OMERI01G31340 OMERI06G20950 OMERI03G25740 OMERI09G07460 OMERI02G17410 OMERI03G09610 OMERI03G11700 OMERI03G15930 OMERI11G01810 OMERI06G08430 OMERI06G17750 OMERI07G13870 OMERI06G22990 OMERI12G00980
OMERI07G10180 OMERI06G05710 OMERI08G02070 OMERI11G03650 OMERI12G11840 OMERI10G03490 OMERI06G20110 OMERI10G06830 OMERI12G10090 OMERI01G37350 OMERI02G27320 OMERI08G15320 OMERI03G37000 OMERI01G10800 OMERI04G18720 OMERI12G07050 OMERI03G30080 OMERI01G22930 OMERI01G11010 OMERI01G22440 OMERI07G03980 OMERI04G13580 OMERI04G05380 OMERI03G37380 OMERI04G15740
OMERI03G36410 OMERI03G32260 OMERI07G19100 OMERI02G16980 OMERI07G19610 OMERI08G01530 OMERI11G16920 OMERI02G17730 OMERI12G02790 OMERI12G12180 OMERI02G33060 NCRNA_986 OMERI11G15720 OMERI05G21060 OMERI02G18960 OMERI01G18390 NCRNA_928 OMERI05G01280 OMERI03G02960 OMERI09G09960 OMERI03G25850 OMERI08G18610 OMERI08G07660 OMERI12G05360 OMERI11G14840
OMERI09G03090 OMERI06G09440 OMERI01G36400 OMERI06G16660 OMERI01G31410 OMERI10G06000 OMERI07G04220 OMERI09G09150 OMERI11G14830 OMERI08G05540 OMERI10G00870 OMERI02G01360 OMERI02G27560 OMERI04G13880 OMERI01G18400 OMERI02G24750 OMERI06G07310 TRNA_482 OMERI06G10570 OMERI09G10940 OMERI06G01910 OMERI03G22350 OMERI11G12450 OMERI01G36540 OMERI03G16320
OMERI12G14330 OMERI03G10300 OMERI05G21930 OMERI07G02770 OMERI09G02710 OMERI12G04250 OMERI10G06440 OMERI02G07560 OMERI03G02950 OMERI02G29110 OMERI07G07780 OMERI02G03220 OMERI03G07260 OMERI11G01240 OMERI02G02030 OMERI05G22040 OMERI07G18880 OMERI10G11530 OMERI11G14550 OMERI03G38020 OMERI04G16740 OMERI12G05540 OMERI11G17390 OMERI02G02040 OMERI06G08480
OMERI02G14300 OMERI03G33290 NCRNA_466 OMERI12G06400 OMERI06G14440 OMERI07G05140 OMERI05G21050 OMERI03G21190 TRNA_138 NCRNA_840 NCRNA_1228 OMERI06G13770 OMERI12G02840 OMERI01G00940 OMERI05G23080 OMERI02G08320 OMERI01G06000 OMERI06G21350 OMERI09G10200 OMERI01G32950 OMERI03G13790 OMERI05G07670 OMERI06G22010 OMERI07G09280 OMERI04G12440
OMERI06G25900 OMERI01G05140 OMERI01G27010 OMERI02G27330 OMERI04G12790 OMERI02G11210 OMERI03G32070 OMERI01G08880 OMERI01G20420 NCRNA_2095 OMERI08G13640 OMERI01G37110 OMERI02G34850 OMERI03G02120 OMERI02G02280 OMERI03G06910 OMERI05G06980 OMERI04G00160 OMERI05G14840 OMERI06G25180 OMERI02G01490 OMERI01G29660 OMERI01G23440 OMERI04G16900 OMERI07G12130
OMERI01G06500 OMERI08G01660 NCRNA_2047 OMERI06G18600 OMERI01G15000 OMERI09G07940 OMERI02G25580 OMERI09G01810 OMERI01G19420 MED4 OMERI11G11680 OMERI03G09800 OMERI06G21040 OMERI02G12580 OMERI12G06700 OMERI12G05310 OMERI06G08110 OMERI03G27170 OMERI06G02190 OMERI09G13520 OMERI05G15080 OMERI08G09740 OMERI01G20000 OMERI03G19410 OMERI07G08590
NCRNA_2060 OMERI05G11310 OMERI05G14730 OMERI08G06760 OMERI06G17730 OMERI07G07810 OMERI12G00010 OMERI03G31070 NCRNA_1919 OMERI01G18790 OMERI05G12090 OMERI03G19130 OMERI01G13890 OMERI01G28540 OMERI03G15890 TRNA_550 OMERI11G14680 OMERI04G16910 OMERI01G00370 OMERI03G36530 OMERI11G12880 OMERI04G12920 OMERI02G27640 OMERI01G41800 OMERI08G03800
OMERI05G14620 OMERI01G12770 OMERI09G07400 OMERI04G14020 OMERI03G14150 OMERI02G21560 OMERI12G12040 OMERI09G10790 OMERI02G05380 TRNA_50 OMERI07G15900 OMERI05G10890 OMERI03G13980 OMERI10G04810 OMERI11G02650 OMERI05G22900 OMERI10G05980 OMERI07G14150 OMERI04G17830 OMERI04G23950 OMERI02G17220 OMERI09G13100 OMERI05G05320 OMERI01G04240 OMERI06G08670
OMERI02G26440 OMERI06G04190 OMERI12G02050 OMERI04G22570 OMERI01G06920 OMERI12G11050 OMERI02G10020 OMERI03G31890 OMERI12G05800 OMERI03G28980 OMERI12G11520 OMERI05G04450 OMERI03G21980 OMERI05G03900 OMERI01G39390 NCRNA_1380 OMERI04G11140 OMERI06G05250 OMERI05G00500 OMERI11G15700 OMERI09G09930 OMERI08G15680 OMERI06G02590 OMERI08G09930 NCRNA_1313
NCRNA_545 OMERI12G10910 OMERI07G08240 OMERI03G36030 OMERI06G00980 NCRNA_592 NCRNA_1392 OMERI09G14310 OMERI01G19430 OMERI08G06940 OMERI02G02850 OMERI11G14490 OMERI07G14670 OMERI07G23190 NCRNA_479 OMERI10G00050 OMERI05G13510 OMERI03G30600 OMERI05G20620 OMERI09G01160 OMERI06G11920 OMERI07G02730 OMERI08G03930 NCRNA_679 OMERI11G12630
OMERI03G35800 OMERI08G09430 OMERI04G15530 OMERI07G19000 OMERI03G31720 OMERI03G13100 OMERI03G18900 OMERI01G20170 OMERI01G06980 OMERI02G04770 OMERI03G29030 OMERI03G05690 OMERI07G03030 OMERI05G14790 OMERI04G19220 OMERI06G00210 OMERI01G38600 OMERI03G24640 NCRNA_6728 OMERI08G07100 OMERI09G09790 OMERI03G02470 OMERI06G21470 OMERI06G27890 OMERI01G38880
OMERI01G01410 OMERI08G04360 OMERI06G15840 OMERI09G02220 OMERI05G21440 OMERI05G06120 OMERI09G08960 OMERI07G02420 OMERI03G35250 OMERI12G08680 OMERI01G12710 OMERI10G06340 OMERI05G19060 OMERI05G10130 OMERI01G39160 OMERI07G06560 OMERI12G12480 OMERI09G08400 OMERI02G33390 OMERI10G11890 OMERI02G16060 OMERI11G03730 OMERI09G02680 OMERI02G10280 OMERI02G27480
OMERI03G30040 OMERI06G25910 OMERI02G28780 OMERI02G18560 OMERI03G38010 OMERI01G34040 OMERI08G01870 OMERI03G30590 OMERI03G08010 OMERI01G41060 OMERI01G27470 NCRNA_1891 OMERI09G10390 OMERI02G20640 OMERI07G04680 OMERI05G18640 OMERI09G11100 OMERI07G02230 OMERI07G03930 OMERI07G05640 OMERI02G23420 OMERI03G08900 OMERI01G04950 OMERI06G01900 OMERI02G00500
OMERI01G26990 OMERI05G06340 OMERI02G04490 OMERI04G06020 OMERI05G08580 OMERI01G12460 OMERI08G13300 OMERI04G06010 OMERI05G16780 OMERI02G35630 OMERI01G34190 OMERI04G07010 OMERI06G00220 OMERI04G21370 NCRNA_988 OMERI04G26140 OMERI01G01420 OMERI01G04750 OMERI04G18750 OMERI11G11270 OMERI11G08990 OMERI05G01670 OMERI10G03360 OMERI03G06150 OMERI06G14480
OMERI02G29590 TRNA_353 OMERI07G18980 OMERI02G13050 OMERI05G23800 OMERI07G15540 OMERI05G17020 OMERI11G06710 OMERI01G27000 OMERI09G01070 OMERI06G11510 OMERI01G29650 OMERI06G00030 OMERI12G04540 OMERI07G01830 OMERI02G28920 NCRNA_1895 OMERI07G03760 OMERI08G02370 OMERI01G16670 OMERI04G11730 OMERI11G03920 OMERI02G30880 OMERI11G17700 OMERI05G01900
NCRNA_34 OMERI07G06850 OMERI08G02420 OMERI05G05260 OMERI03G35780 OMERI03G31040 OMERI03G37990 OMERI03G30750 OMERI06G19190 OMERI06G20220 OMERI02G17420 OMERI02G31810 OMERI06G18680 OMERI03G36820 OMERI06G00150 OMERI09G01330 OMERI06G24320 OMERI07G14510 OMERI11G12220 OMERI04G23650 OMERI06G09620 OMERI06G18690 OMERI03G01530 OMERI04G11740 OMERI11G18940
OMERI05G19050 OMERI06G02450 OMERI01G16840 OMERI10G12330 OMERI04G14250 OMERI03G09600 OMERI07G17630 OMERI01G30020 OMERI04G02340 OMERI01G05980 OMERI03G22930 OMERI06G11620 OMERI05G00890 OMERI07G16850 OMERI07G23880 OMERI10G02270 OMERI09G03450 OMERI04G24550 OMERI05G10440 OMERI12G14320 OMERI02G10470 OMERI01G37540 OMERI06G09640 OMERI05G00810 OMERI02G29710
OMERI10G05370 OMERI03G25050 OMERI06G06690 OMERI09G13090 OMERI10G07450 OMERI06G16840 OMERI02G07090 OMERI11G07980 OMERI05G13710 OMERI08G11400 OMERI03G23700 OMERI05G02990 OMERI01G24140 OMERI06G04580 OMERI07G12230 OMERI02G34420 OMERI02G18610 OMERI11G16360 OMERI07G16420 OMERI01G21980 OMERI01G31680 OMERI03G22090 OMERI07G16480 OMERI05G22060 OMERI02G29620
OMERI05G06360 OMERI05G00590 OMERI01G31080 OMERI02G13090 OMERI04G10530 OMERI04G09590 OMERI04G07800 OMERI03G15390 OMERI03G19150 OMERI08G04890 NCRNA_1167 OMERI09G11420 OMERI02G08520 OMERI05G11170 OMERI05G03260 OMERI07G08100 OMERI02G32180 OMERI11G13850 OMERI03G22310 OMERI01G22050 OMERI06G09330 OMERI01G10670 NCRNA_1316 OMERI05G12540 OMERI10G06560
OMERI02G28480 OMERI11G01880 OMERI03G30410 OMERI03G17390 OMERI12G11580 OMERI03G00750 OMERI02G19810 OMERI04G21830 OMERI07G04060 OMERI01G16860 OMERI05G10790 OMERI06G15800 OMERI07G06710 OMERI07G10520 OMERI01G31380 OMERI09G01430 OMERI01G12020 OMERI06G14190 OMERI07G18870 OMERI11G15810 OMERI07G08160 OMERI12G10860 OMERI03G02900 OMERI03G10410 OMERI12G01810
OMERI01G20260 OMERI09G07930 OMERI04G15600 OMERI12G10680 OMERI08G01200 OMERI02G12340 OMERI11G16530 OMERI03G07120 OMERI08G15560 OMERI03G04760 OMERI01G18070 OMERI07G22340 OMERI08G09590 OMERI09G05170 OMERI08G03740 OMERI10G08040 OMERI07G16440 OMERI03G15960 OMERI03G20420 OMERI05G12560 OMERI07G15340 OMERI02G14420 OMERI06G04200 OMERI07G18060 OMERI02G30700
OMERI05G17330 OMERI03G00390 OMERI06G20370 OMERI04G08490 OMERI06G00520 OMERI08G02020 OMERI08G12550 OMERI09G10340 OMERI08G10980 OMERI03G01590 OMERI02G24830 OMERI11G07590 OMERI08G03580 NCRNA_651 OMERI01G00360 OMERI06G01810 OMERI06G10840 OMERI05G16500 OMERI02G14950 OMERI03G01410 OMERI07G01540 OMERI02G36210 OMERI03G15150 OMERI01G12900 OMERI06G08680
OMERI07G23250 OMERI04G04420 OMERI09G02810 OMERI12G14660 OMERI03G23230 OMERI10G08180 OMERI01G42440 OMERI03G07030 OMERI03G36870 OMERI01G19120 OMERI02G24620 NCRNA_685 OMERI02G21180 OMERI01G03380 OMERI03G29270 OMERI06G01950 OMERI07G17980 OMERI06G27490 OMERI01G04730 OMERI03G09630 OMERI04G16840 OMERI02G21460 OMERI06G04330 NCRNA_781 OMERI06G19650
OMERI05G13770 OMERI12G10920 OMERI12G10850 OMERI01G07100 OMERI11G02930 OMERI12G12560 OMERI08G02630 OMERI08G00430 OMERI06G23190 OMERI01G08300 NCRNA_668 OMERI03G30810 OMERI06G02270 OMERI09G06680 OMERI07G16040 OMERI07G04210 OMERI07G20790 OMERI04G10360 OMERI07G22230 OMERI12G00020 OMERI04G07250 OMERI06G12290 OMERI08G00140 OMERI07G19410 OMERI03G21950
OMERI11G18890 OMERI05G14050 OMERI11G03020 OMERI01G38540 OMERI05G16290 OMERI01G00380 OMERI05G21870 OMERI10G02960 OMERI08G06920 OMERI09G07990 OMERI05G20340 OMERI02G30950 OMERI08G14310 OMERI01G27810 OMERI04G24770 OMERI03G02740 OMERI01G10040 NCRNA_1386 OMERI04G23760 OMERI04G09500 NCRNA_6770 OMERI03G13510 OMERI01G41390 OMERI01G15470 OMERI03G10000
OMERI02G34890 OMERI02G07350 OMERI02G12960 OMERI01G16740 OMERI06G11320 OMERI03G21740 OMERI04G25170 OMERI05G05190 OMERI01G25160 OMERI08G12450 OMERI10G02990 OMERI02G30030 OMERI07G22640 OMERI04G20170 OMERI08G11390 OMERI01G03250 OMERI06G12750 OMERI02G01850 OMERI11G10500 OMERI09G06800 OMERI04G18220 OMERI07G01740 OMERI02G14890 OMERI03G15290 OMERI01G01330
OMERI05G11360 OMERI07G07590 OMERI05G05250 OMERI01G21140 NCRNA_6960 NCRNA_2068 OMERI10G05800 OMERI01G09190 OMERI02G27630 OMERI06G18520 OMERI03G13140 OMERI04G03710 OMERI03G08500 OMERI12G10150 OMERI11G04890 OMERI01G39540 OMERI03G04710 OMERI03G01400 OMERI04G06520 OMERI10G00840 NCRNA_595 OMERI08G00290 OMERI08G15370 OMERI06G07780 OMERI10G07790
OMERI01G17430 OMERI01G27090 OMERI08G16430 OMERI06G19850 OMERI04G23170 OMERI03G13080 OMERI07G11680 OMERI01G19340 OMERI01G38420 OMERI06G18960 OMERI11G16070 OMERI06G01250 OMERI09G06230 OMERI01G27920 OMERI04G18480 OMERI01G06360 OMERI11G11970 OMERI01G25130 OMERI01G31830 OMERI06G05640 OMERI11G02400 OMERI02G01890 OMERI02G23370 OMERI03G19800 OMERI02G00640
OMERI05G16400 OMERI01G03040 OMERI03G03170 OMERI02G23360 OMERI10G07860 OMERI06G24410 OMERI01G01990 OMERI08G01890 OMERI06G05080 OMERI08G04770 OMERI01G37180 OMERI11G17510 OMERI09G11040 OMERI12G03160 OMERI01G15610 OMERI06G04320 OMERI11G11210 OMERI04G17690 OMERI03G14620 OMERI01G18040 OMERI01G02720 OMERI03G09640 OMERI07G02440 OMERI03G19860 OMERI06G18150
OMERI11G12540 OMERI02G20850 OMERI01G23170 OMERI05G09050 OMERI11G14770 NCRNA_6944 OMERI01G08470 OMERI02G19130 OMERI01G41880 OMERI03G10220 OMERI11G02360 OMERI02G33710 OMERI10G14810 OMERI02G16180 OMERI08G15650 OMERI02G24410 OMERI11G10200 OMERI12G01760 OMERI11G17060 OMERI07G18930 OMERI06G12510 OMERI07G10660 OMERI08G18070 OMERI03G30200 OMERI03G24270
NCRNA_166 OMERI06G28030 OMERI04G18080 OMERI01G02420 OMERI02G30690 OMERI01G18690 OMERI12G13430 OMERI01G00560 OMERI03G13950 OMERI02G23230 OMERI12G03260 OMERI09G12050 OMERI01G36160 OMERI06G25450 OMERI08G06830 OMERI10G02920 OMERI11G06950 OMERI07G19110 OMERI06G16280 OMERI03G23730
